One subsystem of EMBL GEMs Sphingomonas indica Dd16, a genome-scale metabolic model of Sphingomonas indica Dd16: 12 reactions and 16 genes.
The model file names no subsystems; reactions are grouped by the subsystem or pathway that their identifiers have in BiGG, VMH, KEGG or MetaCyc, so a group may be only a fragment of its pathway.

reaction | equation | compartment | EC | gene rule | PMID
Aspartate kinase | L-Aspartate + ATP <-> 4-Phospho-L-aspartate + ADP | cytosol | 2.7.2.4 | WP_085218826.1 | -
Aspartate-semialdehyde dehydrogenase | L-Aspartate 4-semialdehyde + NADP+ + Phosphate <-> 4-Phospho-L-aspartate + H+ + NADPH | cytosol | 1.2.1.11 | WP_085218993.1 | -
L-allo-threonine dehydrogenase | L-Allo-threonine + NADP+ <-> L-2-Amino-3-oxobutanoate + H+ + NADPH | cytosol | 1.1.1.381 | - | -
Homoserine dehydrogenase (NADPH) | L-Homoserine + NADP+ <-> L-Aspartate 4-semialdehyde + H+ + NADPH | cytosol | 1.1.1.3 | WP_085217441.1 | -
Dihydrodipicolinate synthase | L-Aspartate 4-semialdehyde + Pyruvate -> 2,3-Dihydrodipicolinate + H+ + 2 H2O | cytosol | - | WP_085216989.1 or WP_085217703.1 or WP_085219722.1 | -
Dihydrodipicolinate reductase (NADPH) | 2,3-Dihydrodipicolinate + H+ + NADPH -> NADP+ + 2,3,4,5-Tetrahydrodipicolinate | cytosol | 1.3.1.26 | WP_085217275.1 | -
Tetrahydrodipicolinate succinylase | H2O + Succinyl-CoA + 2,3,4,5-Tetrahydrodipicolinate -> CoA + N-Succinyl-2-L-amino-6-oxoheptanedioate | cytosol | 2.3.1.117 | WP_085218000.1 | -
Succinyldiaminopimelate transaminase | 2-Oxoglutarate + N-Succinyl-LL-2,6-diaminoheptanedioate <-> L-Glutamate + N-Succinyl-2-L-amino-6-oxoheptanedioate | cytosol | 2.6.1.17 | WP_085217210.1 or WP_085217296.1 | -
Succinyl-diaminopimelate desuccinylase | H2O + N-Succinyl-LL-2,6-diaminoheptanedioate -> LL-2,6-Diaminoheptanedioate + Succinate | cytosol | 3.5.1.18 | WP_085217137.1 or WP_085218516.1 | -
Diaminopimelate epimerase | LL-2,6-Diaminoheptanedioate <-> Meso-2,6-Diaminoheptanedioate | cytosol | 5.1.1.7 | WP_085218983.1 | -
Diaminopimelate decarboxylase | Meso-2,6-Diaminoheptanedioate + H+ -> CO2 + L-Lysine | cytosol | 4.1.1.20 | WP_085218003.1 or WP_085219620.1 | -
Threonine synthase | H2O + O-Phospho-L-homoserine -> Phosphate + L-Threonine | cytosol | 4.2.3.1 | WP_085219090.1 | -

Genes: WP_085218993.1, WP_085218826.1, WP_085218003.1, WP_085219620.1, WP_085218983.1, WP_085217275.1, WP_085216989.1, WP_085217703.1, WP_085219722.1, WP_085217441.1, WP_085217137.1, WP_085218516.1, WP_085217210.1, WP_085217296.1, WP_085218000.1, WP_085219090.1

Subsystem: Threonine and Lysine Metabolism